ENG
Organism: Homo sapiens
Modification: phosphorylation
Evidence: text mining, prediction, high-throughput screens or automatic expansion of pathway diagrams; not curated as such by hand; the effect may be indirect
Protein name: Endoglin

Proteins and sites reported downstream:
ULK1: Ser758 [REACH; PMID 28124127]